Organism: Schrenkiella parvula
Source: MapMan bin assignment (PLAZA 5.0)

Genes assigned to this bin (1):
- Sp2g13790

MapMan bin: Protein homeostasis > ubiquitin-proteasome system > ubiquitin-fold protein conjugation > Cullin-based ubiquitylation complexes > SKP1-CUL1-FBX (SCF) E3 ubiquitin ligase complexes > adaptor protein exchange factor (CAND1)
Identifier: 19.2.2.8.1.5
Parent bin: Protein homeostasis > ubiquitin-proteasome system > ubiquitin-fold protein conjugation > Cullin-based ubiquitylation complexes > SKP1-CUL1-FBX (SCF) E3 ubiquitin ligase complexes
